Organism: Sesamum indicum
Source: PlantRegMap
Method: promoter scan with the factor's binding motif, no further support

Genes with the motif in their promoter (567):
LOC105155207 LOC105155263 LOC105155451 LOC105155609 LOC105155611 LOC105155663 LOC105155664 LOC105155697 LOC105155817 LOC105155826 LOC105155862 LOC105155889 LOC105155891 LOC105155912 LOC105155967 LOC105155976 LOC105155978 LOC105155996 LOC105155997 LOC105156013 LOC105156015 LOC105156032 LOC105156136 LOC105156240 LOC105156273
LOC105156278 LOC105156292 LOC105156327 LOC105156328 LOC105156342 LOC105156353 LOC105156461 LOC105156604 LOC105156633 LOC105156713 LOC105156732 LOC105156759 LOC105156806 LOC105156823 LOC105156847 LOC105156852 LOC105156909 LOC105156998 LOC105157014 LOC105157032 LOC105157090 LOC105157099 LOC105157101 LOC105157135 LOC105157187
LOC105157412 LOC105157415 LOC105157422 LOC105157423 LOC105157541 LOC105157592 LOC105157629 LOC105157736 LOC105157737 LOC105157814 LOC105157839 LOC105157986 LOC105158028 LOC105158071 LOC105158184 LOC105158248 LOC105158293 LOC105158302 LOC105158318 LOC105158382 LOC105158391 LOC105158403 LOC105158411 LOC105158412 LOC105158477
LOC105158488 LOC105158506 LOC105158653 LOC105158656 LOC105158657 LOC105158692 LOC105158748 LOC105158749 LOC105158803 LOC105158815 LOC105158825 LOC105158970 LOC105159122 LOC105159271 LOC105159296 LOC105159373 LOC105159424 LOC105159429 LOC105159432 LOC105159435 LOC105159494 LOC105159579 LOC105159582 LOC105159684 LOC105159893
LOC105160036 LOC105160081 LOC105160144 LOC105160268 LOC105160297 LOC105160350 LOC105160357 LOC105160362 LOC105160385 LOC105160403 LOC105160409 LOC105160430 LOC105160434 LOC105160448 LOC105160481 LOC105160507 LOC105160562 LOC105160594 LOC105160652 LOC105160663 LOC105160714 LOC105160771 LOC105160828 LOC105160839 LOC105160922
LOC105160957 LOC105161065 LOC105161110 LOC105161236 LOC105161288 LOC105161340 LOC105161407 LOC105161523 LOC105161625 LOC105161648 LOC105161667 LOC105161673 LOC105161703 LOC105161860 LOC105161868 LOC105161883 LOC105161928 LOC105161958 LOC105161982 LOC105162001 LOC105162026 LOC105162049 LOC105162085 LOC105162095 LOC105162097
LOC105162136 LOC105162187 LOC105162224 LOC105162306 LOC105162317 LOC105162488 LOC105162591 LOC105162673 LOC105162738 LOC105162748 LOC105162752 LOC105162783 LOC105162833 LOC105162960 LOC105162974 LOC105163031 LOC105163134 LOC105163147 LOC105163204 LOC105163209 LOC105163217 LOC105163314 LOC105163323 LOC105163419 LOC105163429
LOC105163445 LOC105163457 LOC105163527 LOC105163649 LOC105163663 LOC105163798 LOC105163806 LOC105164139 LOC105164148 LOC105164163 LOC105164165 LOC105164202 LOC105164207 LOC105164345 LOC105164370 LOC105164406 LOC105164416 LOC105164443 LOC105164454 LOC105164502 LOC105164512 LOC105164531 LOC105164536 LOC105164575 LOC105164582
LOC105164586 LOC105164638 LOC105164712 LOC105164714 LOC105164759 LOC105164804 LOC105164818 LOC105164956 LOC105164996 LOC105165021 LOC105165036 LOC105165082 LOC105165092 LOC105165115 LOC105165171 LOC105165191 LOC105165228 LOC105165265 LOC105165276 LOC105165308 LOC105165314 LOC105165319 LOC105165348 LOC105165368 LOC105165416
LOC105165426 LOC105165554 LOC105165724 LOC105165831 LOC105165845 LOC105165942 LOC105166037 LOC105166041 LOC105166109 LOC105166153 LOC105166179 LOC105166199 LOC105166200 LOC105166254 LOC105166360 LOC105166374 LOC105166395 LOC105166396 LOC105166481 LOC105166485 LOC105166490 LOC105166506 LOC105166582 LOC105166636 LOC105166729
LOC105166730 LOC105166734 LOC105166736 LOC105166758 LOC105166828 LOC105166836 LOC105166867 LOC105166887 LOC105167003 LOC105167008 LOC105167066 LOC105167077 LOC105167197 LOC105167206 LOC105167225 LOC105167416 LOC105167452 LOC105167481 LOC105167491 LOC105167525 LOC105167652 LOC105167667 LOC105167711 LOC105167766 LOC105167794
LOC105167816 LOC105167831 LOC105167857 LOC105167876 LOC105167885 LOC105167886 LOC105167918 LOC105167997 LOC105168010 LOC105168054 LOC105168099 LOC105168108 LOC105168173 LOC105168410 LOC105168411 LOC105168515 LOC105168552 LOC105168587 LOC105168614 LOC105168627 LOC105168662 LOC105168671 LOC105168723 LOC105168728 LOC105168787
LOC105168818 LOC105168997 LOC105169076 LOC105169128 LOC105169154 LOC105169234 LOC105169243 LOC105169260 LOC105169263 LOC105169308 LOC105169314 LOC105169339 LOC105169350 LOC105169423 LOC105169570 LOC105169571 LOC105169595 LOC105169627 LOC105169630 LOC105169653 LOC105169671 LOC105169694 LOC105169700 LOC105169769 LOC105169772
LOC105169815 LOC105169841 LOC105169902 LOC105169921 LOC105170015 LOC105170043 LOC105170131 LOC105170152 LOC105170193 LOC105170256 LOC105170296 LOC105170316 LOC105170413 LOC105170420 LOC105170430 LOC105170434 LOC105170533 LOC105170552 LOC105170595 LOC105170639 LOC105170668 LOC105170685 LOC105170689 LOC105170693 LOC105170726
LOC105170758 LOC105170789 LOC105170794 LOC105170801 LOC105170829 LOC105170834 LOC105170876 LOC105170908 LOC105170910 LOC105170918 LOC105170927 LOC105170933 LOC105170961 LOC105171040 LOC105171066 LOC105171070 LOC105171092 LOC105171100 LOC105171167 LOC105171194 LOC105171199 LOC105171257 LOC105171298 LOC105171399 LOC105171501
LOC105171518 LOC105171546 LOC105171576 LOC105171630 LOC105171850 LOC105171946 LOC105172071 LOC105172283 LOC105172330 LOC105172346 LOC105172424 LOC105172425 LOC105172440 LOC105172449 LOC105172481 LOC105172510 LOC105172520 LOC105172555 LOC105172634 LOC105172642 LOC105172647 LOC105172748 LOC105172885 LOC105172926 LOC105172954
LOC105172955 LOC105172961 LOC105173015 LOC105173052 LOC105173161 LOC105173303 LOC105173490 LOC105173497 LOC105173514 LOC105173523 LOC105173528 LOC105173532 LOC105173682 LOC105173688 LOC105173690 LOC105173717 LOC105173785 LOC105173786 LOC105173789 LOC105174082 LOC105174141 LOC105174150 LOC105174224 LOC105174227 LOC105174231
LOC105174358 LOC105174456 LOC105174525 LOC105174533 LOC105174571 LOC105174586 LOC105174681 LOC105174727 LOC105174747 LOC105174749 LOC105174765 LOC105174780 LOC105174795 LOC105174823 LOC105174833 LOC105174839 LOC105174851 LOC105174881 LOC105174966 LOC105174978 LOC105174999 LOC105175011 LOC105175013 LOC105175014 LOC105175047
LOC105175059 LOC105175061 LOC105175083 LOC105175168 LOC105175252 LOC105175308 LOC105175363 LOC105175402 LOC105175448 LOC105175547 LOC105175582 LOC105175585 LOC105175645 LOC105175715 LOC105175754 LOC105175839 LOC105175845 LOC105175885 LOC105175912 LOC105175931 LOC105175955 LOC105176104 LOC105176109 LOC105176128 LOC105176146
LOC105176246 LOC105176279 LOC105176322 LOC105176341 LOC105176414 LOC105176443 LOC105176519 LOC105176552 LOC105176592 LOC105176620 LOC105176623 LOC105176692 LOC105176719 LOC105176734 LOC105176858 LOC105176969 LOC105177122 LOC105177129 LOC105177133 LOC105177214 LOC105177330 LOC105177373 LOC105177456 LOC105177590 LOC105177636
LOC105177679 LOC105177717 LOC105177841 LOC105177856 LOC105177864 LOC105177865 LOC105177907 LOC105177943 LOC105177952 LOC105178088 LOC105178109 LOC105178182 LOC105178197 LOC105178288 LOC105178312 LOC105178319 LOC105178323 LOC105178352 LOC105178414 LOC105178432 LOC105178466 LOC105178492 LOC105178493 LOC105178522 LOC105178525
LOC105178656 LOC105178723 LOC105178764 LOC105178765 LOC105178857 LOC105178906 LOC105178919 LOC105178922 LOC105179033 LOC105179056 LOC105179090 LOC105179091 LOC105179112 LOC105179114 LOC105179191 LOC105179214 LOC105179307 LOC105179328 LOC105179362 LOC105179415 LOC105179434 LOC105179474 LOC105179490 LOC105179492 LOC105179637
LOC105179751 LOC105179775 LOC105179824 LOC105179849 LOC105179875 LOC105179980 LOC105180013 LOC105180072 LOC105180082 LOC105180097 LOC105180248 LOC105180278 TRNAA-UGC TRNAC-GCA TRNAK-CUU TRNAP-AGG TRNAS-UGA

Regulon: LOC105166092 targets
Product: bZIP transcription factor 44
